L-proline biosynthesis in Leptospira andrefontaineae

Class: Amino-acid biosynthesis. Proteins placed by automatic annotation (unreviewed entries).

Sub-pathway: L-glutamate 5-semialdehyde from L-glutamate
Step 1 of 2: glutamate 5-kinase (EC 2.7.2.11). Genes: proB (EHO65_06025, A0A4R9H8V7)
  L-glutamate + ATP = L-glutamyl 5-phosphate + ADP [RHEA:14877]
Step 2 of 2: glutamate-5-semialdehyde dehydrogenase (EC 1.2.1.41). Genes: proA (EHO65_06030, A0A4R9H8G2)
  L-glutamate 5-semialdehyde + phosphate + NADP(+) = L-glutamyl 5-phosphate + NADPH + H(+) [RHEA:19541]

Sub-pathway: L-proline from L-glutamate 5-semialdehyde
Step 1 of 1: pyrroline-5-carboxylate reductase (EC 1.5.1.2). Genes: proC (EHO65_02960, A0A4R9HAU0)
  L-proline + NADP(+) = (S)-1-pyrroline-5-carboxylate + NADPH + 2 H(+) [RHEA:14109]
  L-proline + NAD(+) = (S)-1-pyrroline-5-carboxylate + NADH + 2 H(+) [RHEA:14105]

Not placed at a step:
Other members. Genes: rocD (EHO65_16745, A0A4R9H1J0)
